RNA processing > RNA modification > tRNA methylation > tRNA cytidine-methyltransferase (TRM4)
Citrus clementina, MapMan bin assignment (PLAZA 5.0)

Identifier: 16.5.7.9
Parent bin: RNA processing > RNA modification > tRNA methylation

Genes assigned to this bin (1):
- LOC18036615 (tRNA (cytosine(34)-C(5))-methyltransferase)
